Organism: Beta vulgaris
Source: MapMan bin assignment (PLAZA 5.0)

Genes assigned to this bin (4):
EL10Ac5g12984, EL10Ac8g19614, EL10Ac9g22377, EL10Ac9g22643

MapMan bin: Protein homeostasis > ubiquitin-proteasome system > ubiquitin-fold protein deconjugation > RUB deconjugation > deneddylase activities > deneddylase (DEN1)
Identifier: 19.2.3.3.2.3
Parent bin: Protein homeostasis > ubiquitin-proteasome system > ubiquitin-fold protein deconjugation > RUB deconjugation > deneddylase activities
